Methylamine degradation in Tistlia consotensis USBA 355

Class: One-carbon metabolism. Proteins placed by automatic annotation (unreviewed entries).

Sub-pathway: formaldehyde from methylamine
Step 1 of 1: methylamine dehydrogenase (amicyanin) (EC 1.4.9.1). Genes: SAMN05428998_10263 (A0A1Y6BC78)
  2 oxidized [amicyanin] + methylamine + H2O = 2 reduced [amicyanin] + formaldehyde + NH4(+) + 2 H(+) [RHEA:30207]

Not placed at a step:
Other members. Genes: SAMN05428998_10261 (A0A1Y6BCX3)
